Organism: Oryza alta
Source: MapMan bin assignment (PLAZA 5.0)

Photoreceptor (4):
GWHGAZTO029681, GWHGAZTO070626, GWHGAZTO079359, GWHGAZTO018994

Transcriptional regulator (6):
GWHGAZTO068788, GWHGAZTO039528, GWHGAZTO017059, GWHGAZTO053471, GWHGAZTO088264, GWHGAZTO041004

MapMan bin: External stimuli response > light > UV-B light
Identifier: 26.1.3
Parent bin: External stimuli response > light
Child terms with annotated genes: External stimuli response > light > UV-B light > photoreceptor (UVR8) (4); External stimuli response > light > UV-B light > transcriptional regulator (HY5) (6)
